Other types of O-glycan biosynthesis - Raphidiopsis curvata
KEGG pathway rcs00514
Organism: Raphidiopsis curvata (Prokaryotes > Bacteria > Cyanobacteriota > Raphidiopsis)
The steps and any description are KEGG's general ones. This genome's genes are matched to them by orthology.
Class: Metabolism > Glycan biosynthesis and metabolism

O-linked glycosylation is the attachment of monosaccharides to the hydroxyl groups of amino acids, mostly serine and threonine, and is found in eukaryotes, archaea and bacteria. O-glycans exhibit diverse types of modifications where the innermost monosaccharide is N-acetylgalactosamine (map00512), mannose in mammals (map00515), and others (this map) including N-acetylglucosamine, fucose, glucose, galactose, mannose in yeast and arabinose in plants.

Reactions:
Dolichyl phosphate D-mannose + [Protein]-L-serine <=> Dolichyl phosphate + G13027 (R07620, EC 2.4.1.109). Catalysed by dolichyl-phosphate-mannose-protein mannosyltransferase: NIES932_16370.
